EMBL GEMs Bacillus oceanisediminis 2691: Methylglyoxal Metabolism
Organism: Bacillus oceanisediminis 2691
3 reactions and 7 genes.
The model file names no subsystems; reactions are grouped by the subsystem or pathway that their identifiers have in BiGG, VMH, KEGG or MetaCyc, so a group may be only a fragment of its pathway.

reaction | equation | compartment | EC | gene rule | PMID
Hydroxyacylglutathione hydrolase | H2O + (R)-S-Lactoylglutathione => Reduced glutathione + H+ + D-Lactate | cytosol | 3.1.2.6 | WP_009330987.1 or WP_009332940.1 or WP_016204420.1 or WP_019380101.1 | -
Methylglyoxal synthase | Dihydroxyacetone phosphate => Methylglyoxal + Phosphate | cytosol | 4.2.3.3 | WP_009332725.1 or WP_009335946.1 (can also be spontaneous) | -
Aldose reductase (methylglyoxal) | H+ + Methylglyoxal + NADPH => Acetol + NADP+ | cytosol | 1.1.1.- | WP_019382139.1 | -

Genes: WP_019382139.1, WP_009330987.1, WP_009332940.1, WP_016204420.1, WP_019380101.1, WP_009332725.1, WP_009335946.1